One subsystem of EMBL GEMs Tetrasphaera japonica T1 X7, a genome-scale metabolic model of Tetrasphaera japonica T1 X7: 100 reactions and 74 genes.
The model file names no subsystems; reactions are grouped by the subsystem or pathway that their identifiers have in BiGG, VMH, KEGG or MetaCyc, so a group may be only a fragment of its pathway.

- 1,2-Diacyl-sn-glycerol (dihexadecanoyl, n-C16:0) [periplasm] → 1,2-Diacyl-sn-glycerol (dihexadecanoyl, n-C16:0) [cytosol]. 1,2 diacylglycerol transport via flipping (periplasm to cytoplasm, n-C16:0), no gene assigned.
- 2-Acyl-sn-glycero-3-phosphoethanolamine (n-C12:0) [periplasm] → 2-Acyl-sn-glycero-3-phosphoethanolamine (n-C12:0) [cytosol]. 2-Acyl-sn-glycero-3-phosphoethanolamine (n-C12:0) transporter via facilitated diffusion (periplasm), no gene assigned.
- 2-Acyl-sn-glycero-3-phosphoethanolamine (n-C14:0) [periplasm] → 2-Acyl-sn-glycero-3-phosphoethanolamine (n-C14:0) [cytosol]. 2-Acyl-sn-glycero-3-phosphoethanolamine (n-C14:0) transporter via facilitated diffusion (periplasm), no gene assigned.
- 2-Acyl-sn-glycero-3-phosphoethanolamine (n-C14:1) [periplasm] → 2-Acyl-sn-glycero-3-phosphoethanolamine (n-C14:1) [cytosol]. 2-Acyl-sn-glycero-3-phosphoethanolamine (n-C14:1) transporter via facilitated diffusion (periplasm), no gene assigned.
- 2-Acyl-sn-glycero-3-phosphoethanolamine (n-C16:0) [periplasm] → 2-Acyl-sn-glycero-3-phosphoethanolamine (n-C16:0) [cytosol]. 2-Acyl-sn-glycero-3-phosphoethanolamine (n-C16:0) transporter via facilitated diffusion (periplasm), no gene assigned.
- 2-Acyl-sn-glycero-3-phosphoethanolamine (n-C16:1) [periplasm] → 2-Acyl-sn-glycero-3-phosphoethanolamine (n-C16:1) [cytosol]. 2-Acyl-sn-glycero-3-phosphoethanolamine (n-C16:1) transporter via facilitated diffusion (periplasm), no gene assigned.
- 2-Acyl-sn-glycero-3-phosphoethanolamine (n-C18:0) [periplasm] → 2-Acyl-sn-glycero-3-phosphoethanolamine (n-C18:0) [cytosol]. 2-Acyl-sn-glycero-3-phosphoethanolamine (n-C18:0) transporter via facilitated diffusion (periplasm), no gene assigned.
- 2-Acyl-sn-glycero-3-phosphoethanolamine (n-C18:1) [periplasm] → 2-Acyl-sn-glycero-3-phosphoethanolamine (n-C18:1) [cytosol]. 2-Acyl-sn-glycero-3-phosphoethanolamine (n-C18:1) transporter via facilitated diffusion (periplasm), no gene assigned.
- 2-Acyl-sn-glycero-3-phosphoglycerol (n-C12:0) [periplasm] → 2-Acyl-sn-glycero-3-phosphoglycerol (n-C12:0) [cytosol]. 2-Acyl-sn-glycero-3-phosphoglycerol (n-C12:0) transporter via facilitated diffusion (periplasm), no gene assigned.
- 2-Acyl-sn-glycero-3-phosphoglycerol (n-C14:0) [periplasm] → 2-Acyl-sn-glycero-3-phosphoglycerol (n-C14:0) [cytosol]. 2-Acyl-sn-glycero-3-phosphoglycerol (n-C14:0) transporter via facilitated diffusion (periplasm), no gene assigned.
- 2-Acyl-sn-glycero-3-phosphoglycerol (n-C14:1) [periplasm] → 2-Acyl-sn-glycero-3-phosphoglycerol (n-C14:1) [cytosol]. 2-Acyl-sn-glycero-3-phosphoglycerol (n-C14:1) transporter via facilitated diffusion (periplasm), no gene assigned.
- 2-Acyl-sn-glycero-3-phosphoglycerol (n-C16:0) [periplasm] → 2-Acyl-sn-glycero-3-phosphoglycerol (n-C16:0) [cytosol]. 2-Acyl-sn-glycero-3-phosphoglycerol (n-C16:0) transporter via facilitated diffusion (periplasm), no gene assigned.
- 2-Acyl-sn-glycero-3-phosphoglycerol (n-C18:0) [periplasm] → 2-Acyl-sn-glycero-3-phosphoglycerol (n-C18:0) [cytosol]. 2-Acyl-sn-glycero-3-phosphoglycerol (n-C18:0) transporter via facilitated diffusion (periplasm), no gene assigned.
- 2-Acyl-sn-glycero-3-phosphoglycerol (n-C18:1) [periplasm] → 2-Acyl-sn-glycero-3-phosphoglycerol (n-C18:1) [cytosol]. 2-Acyl-sn-glycero-3-phosphoglycerol (n-C18:1) transporter via facilitated diffusion (periplasm), no gene assigned.
- H+ [periplasm] + 2-Dehydro-D-gluconate [periplasm] → H+ [cytosol] + 2-Dehydro-D-gluconate [cytosol]. 2DHGLCNkt tpp, no gene assigned.
- H+ [periplasm] + 4-Hydroxyphenylacetate [periplasm] → H+ [cytosol] + 4-Hydroxyphenylacetate [cytosol]. 4 hydroxyphenylacetate transport in via proton symport periplasm, encoded by WP_048550836.1 or WP_083454278.1 or WP_083454482.1 or WP_083454651.1 or WP_083454713.1.
- H+ [periplasm] + 4-Hydroxy-L-threonine [periplasm] ⇌ 4-Hydroxy-L-threonine [cytosol] + H+ [cytosol]. 4-hydroxy-L-threonine transport, no gene assigned.
- 5-Dehydro-D-gluconate [periplasm] + H+ [periplasm] ⇌ 5-Dehydro-D-gluconate [cytosol] + H+ [cytosol]. 5-Dehydro-D-gluconate transport via proton symport, reversible (periplasm), no gene assigned.
- 2-Oxoglutarate [periplasm] + H+ [periplasm] ⇌ 2-Oxoglutarate [cytosol] + H+ [cytosol]. 2-oxoglutarate reversible transport via symport (periplasm), encoded by WP_048552057.1.
- ATP [cytosol] + H2O [cytosol] + D-Alanyl-D-alanine [periplasm] → ADP [cytosol] + D-Alanyl-D-alanine [cytosol] + H+ [cytosol] + Phosphate [cytosol]. D-alanyl-D-alanine (DalaDala) transport via ABC system (periplasm), encoded by (WP_048551274.1 and WP_048551277.1 and WP_048551327.1 and WP_048553815.1 and WP_053079977.1) or (WP_048551274.1 and WP_048551277.1 and WP_048551327.1 and WP_053079977.1 and WP_053080229.1) or (WP_048551274.1 and WP_048551327.1 and WP_053079977.1 and WP_053080229.1 and WP_083454658.1).
- Allantoin [periplasm] + H+ [periplasm] ⇌ Allantoin [cytosol] + H+ [cytosol]. Allantoin transport in via proton symport (periplasm), encoded by WP_083454463.1.
- ATP [cytosol] + H2O [cytosol] + L-Arginine [periplasm] → ADP [cytosol] + L-Arginine [cytosol] + H+ [cytosol] + Phosphate [cytosol]. L-arginine transport via ABC system (periplasm) (EC 3.6.3.21), encoded by WP_083454348.1 and WP_083454710.1.
- Agmatine [cytosol] + L-Arginine [periplasm] ⇌ L-Arginine [cytosol] + Agmatine [periplasm]. Arginine/agmatine antiport (periplasm), encoded by WP_083454324.1.
- L-Asparagine [periplasm] + H+ [periplasm] ⇌ L-Asparagine [cytosol] + H+ [cytosol]. L-asparagine reversible transport via proton symport (periplasm), encoded by WP_048554206.1.
- Arsenite [cytosol] + Sodium [periplasm] → Sodium [cytosol] + Arsenite [periplasm]. Arsenite transporter via sodium antiport (periplasm), encoded by WP_048549652.1.
- Arsenite [cytosol] + ATP [cytosol] + H2O [cytosol] → ADP [cytosol] + H+ [cytosol] + Phosphate [cytosol] + Arsenite [periplasm]. Arsenite efflux via ATP hydrolysis (periplasm) (EC 3.6.3.16), encoded by WP_048555276.1.
- H+ [periplasm] + Butanol [periplasm] ⇌ H+ [cytosol] + Butanol [cytosol]. Butanol transport via proton symport (periplasm), no gene assigned.
- Phosphoenolpyruvate [cytosol] + Cellobiose [extracellular space] → Pyruvate [cytosol] + 6pgg c [cytosol]. Cellobiose transport via PEPPyr PTS, no gene assigned.
- ATP [cytosol] + H2O [cytosol] + Cys-Gly [periplasm] → ADP [cytosol] + Cys-Gly [cytosol] + H+ [cytosol] + Phosphate [cytosol]. L-Cysteinylglycine (Cys-Gly) transport via ABC system (periplasm), encoded by (WP_048551274.1 and WP_048551277.1 and WP_048551327.1 and WP_048553815.1 and WP_053079977.1) or (WP_048551274.1 and WP_048551277.1 and WP_048551327.1 and WP_053079977.1 and WP_053080229.1) or (WP_048551274.1 and WP_048551327.1 and WP_053079977.1 and WP_053080229.1 and WP_083454658.1).
- Citrate [periplasm] + H+ [periplasm] → Citrate [cytosol] + H+ [cytosol]. CITt kt, encoded by WP_048553341.1.
- ATP [cytosol] + H2O [cytosol] + D-Carnitine [periplasm] → ADP [cytosol] + D-Carnitine [cytosol] + H+ [cytosol] + Phosphate [cytosol]. D-carnitine transport via ABC system (periplasm), no gene assigned.
- D-Carnitine [periplasm] + H+ [periplasm] ⇌ D-Carnitine [cytosol] + H+ [cytosol]. D-carnitine outward transport (H+ antiport), encoded by WP_083454855.1.
- L-Carnitine [periplasm] + H+ [periplasm] ⇌ L-Carnitine [cytosol] + H+ [cytosol]. L-carnitine outward transport (H+ antiport), encoded by WP_083454855.1.
- ATP [cytosol] + H2O [cytosol] + Crotonobetaine [periplasm] → ADP [cytosol] + Crotonobetaine [cytosol] + H+ [cytosol] + Phosphate [cytosol]. Crotonobetaine transport via ABC system (periplasm), no gene assigned.
- Crotonobetaine [periplasm] + H+ [periplasm] ⇌ Crotonobetaine [cytosol] + H+ [cytosol]. Cronobetaine outward transport (H+ antiport), encoded by WP_083454855.1.
- ATP [cytosol] + H2O [cytosol] + Cu2+ [periplasm] → ADP [cytosol] + Cu2+ [cytosol] + H+ [cytosol] + Phosphate [cytosol]. Copper transport via ABC system (periplasm) (EC 3.6.3.4), encoded by WP_048551644.1 and WP_048555033.1 and WP_048555035.1.
- L-Cysteine [cytosol] → L-Cysteine [periplasm]. L-cysteine export via facilitated transport, encoded by WP_083454700.1.
- GTP [cytosol] + H2O [cytosol] + Fe3+ [periplasm] → Fe3+ [cytosol] + GDP [cytosol] + H+ [cytosol] + Phosphate [cytosol]. Iron (III) transport via ABC system (GTP) (periplasm), encoded by WP_048552047.1.
- ATP [cytosol] + Enterochelin [cytosol] + H2O [cytosol] → ADP [cytosol] + H+ [cytosol] + Phosphate [cytosol] + Enterochelin [periplasm]. Enterochelin transport2 via ABC system periplasm, encoded by WP_083454938.1.
- Enterochelin [cytosol] + H+ [periplasm] → H+ [cytosol] + Enterochelin [periplasm]. Enterochelin transport (secretion), encoded by WP_048555198.1.
- ATP [cytosol] + H2O [cytosol] + Sn-Glycero-3-phosphoethanolamine [periplasm] → ADP [cytosol] + Sn-Glycero-3-phosphoethanolamine [cytosol] + H+ [cytosol] + Phosphate [cytosol]. Sn-glycerol-3-phosphoethanolamine transport via ABC system (periplasm), encoded by WP_048552029.1 and WP_048553057.1 and WP_083454479.1 and WP_083455070.1.
- D-Galactose [periplasm] + H+ [periplasm] → D-Galactose [cytosol] + H+ [cytosol]. D-galactose transport in via proton symport (periplasm), encoded by WP_048554606.1.
- D-Gluconate [periplasm] + H+ [periplasm] ⇌ D-Gluconate [cytosol] + H+ [cytosol]. D-gluconate transport via proton symport, reversible (periplasm), encoded by WP_048553526.1.
- D-Glucose [periplasm] + H+ [periplasm] → D-Glucose [cytosol] + H+ [cytosol]. D-glucose transport in via proton symport (periplasm), encoded by WP_048551314.1 or WP_048554606.1.
- ATP [cytosol] + H2O [cytosol] + L-Glutamine [periplasm] → ADP [cytosol] + L-Glutamine [cytosol] + H+ [cytosol] + Phosphate [cytosol]. L-glutamine transport via ABC system (periplasm) (EC 3.6.3.21), encoded by WP_083454348.1 and WP_083454710.1.
- Glycine betaine [periplasm] + H+ [periplasm] → Glycine betaine [cytosol] + H+ [cytosol]. Glycine betaine transport via proton symport (periplasm), encoded by WP_083454855.1.
- ATP [cytosol] + H2O [cytosol] + Glycerol 3-phosphate [periplasm] → ADP [cytosol] + Glycerol 3-phosphate [cytosol] + H+ [cytosol] + Phosphate [cytosol]. Sn-Glycerol 3-phosphate transport via ABC system (periplasm) (EC 3.6.3.20), encoded by WP_048552029.1 and WP_048553057.1 and WP_083454479.1 and WP_083455070.1.
- H2O [periplasm] ⇌ H2O [cytosol]. H2O transport via diffusion (periplasm), encoded by WP_048551991.1 (can also be spontaneous).
- 3-hydroxycinnamic acid [periplasm] + H+ [periplasm] ⇌ 3-hydroxycinnamic acid [cytosol] + H+ [cytosol]. 3-hydroxycinnamic acid transport via proton symport, reversible (periplasm), encoded by WP_083454383.1.
- H+ [periplasm] + Hexanoate (n-C6:0) [periplasm] ⇌ H+ [cytosol] + Hexanoate (n-C6:0) [cytosol]. Hexanoate transport via proton symport, reversible (periplasm), no gene assigned.
- ATP [cytosol] + H2O [cytosol] + L-Histidine [periplasm] → ADP [cytosol] + H+ [cytosol] + L-Histidine [cytosol] + Phosphate [cytosol]. L-histidine transport via ABC system (periplasm) (EC 3.6.3.21), encoded by WP_083454348.1 and WP_083454710.1.
- H+ [periplasm] + L-Histidine [periplasm] ⇌ H+ [cytosol] + L-Histidine [cytosol]. L-histidine reversible transport via proton symport (periplasm), no gene assigned.
- 3-(3-hydroxy-phenyl)propionate [periplasm] + H+ [periplasm] ⇌ 3-(3-hydroxy-phenyl)propionate [cytosol] + H+ [cytosol]. 3-(3-hydroxyphenyl)propionate transport via proton symport, reversible (periplasm), encoded by WP_083454383.1.
- H+ [periplasm] + Isocitrate [periplasm] ⇌ H+ [cytosol] + Isocitrate [cytosol]. ICITt kt, encoded by WP_048553341.1.
- ATP [cytosol] + H2O [cytosol] + L-Isoleucine [periplasm] → ADP [cytosol] + H+ [cytosol] + L-Isoleucine [cytosol] + Phosphate [cytosol]. L-isoleucine transport via ABC system (periplasm), encoded by WP_048552037.1 and WP_048552039.1 and WP_048552041.1 and WP_083454540.1 and WP_083454974.1.
- H+ [periplasm] + L-Isoleucine [periplasm] ⇌ H+ [cytosol] + L-Isoleucine [cytosol]. L-isoleucine reversible transport via proton symport (periplasm), no gene assigned.
- Myo-Inositol [periplasm] + Sodium [periplasm] → Myo-Inositol [cytosol] + Sodium [cytosol]. Na+/myo-inositol symporter (periplasm), encoded by WP_083454375.1.
- H+ [periplasm] + Lactose [periplasm] ⇌ H+ [cytosol] + Lactose [cytosol]. Lactose transport via proton symport (periplasm), no gene assigned.
- ATP [cytosol] + H2O [cytosol] + L-Leucine [periplasm] → ADP [cytosol] + H+ [cytosol] + L-Leucine [cytosol] + Phosphate [cytosol]. L-leucine transport via ABC system (periplasm), encoded by WP_048552037.1 and WP_048552039.1 and WP_048552041.1 and WP_083454540.1 and WP_083454974.1.
- ATP [cytosol] + H2O [cytosol] + L-Lysine [periplasm] → ADP [cytosol] + H+ [cytosol] + L-Lysine [cytosol] + Phosphate [cytosol]. L-lysine transport via ABC system (periplasm) (EC 3.6.3.21), encoded by WP_083454348.1 and WP_083454710.1.
- ATP [cytosol] + H2O [cytosol] + 1,2-dihexadecanoyl-sn-glycerol 3-phosphate [cytosol] → ADP [cytosol] + H+ [cytosol] + Phosphate [cytosol] + 1,2-dihexadecanoyl-sn-glycerol 3-phosphate [periplasm]. Phosphatidate transport via ABC system (n-C16:0, periplasm), encoded by WP_048550022.1 or WP_048556144.1.
- ATP [cytosol] + H2O [cytosol] + 1,2-dioctadec-11-enoyl-sn-glycerol 3-phosphate [cytosol] → ADP [cytosol] + H+ [cytosol] + Phosphate [cytosol] + 1,2-dioctadec-11-enoyl-sn-glycerol 3-phosphate [periplasm]. Phosphatidate transport via ABC system (n-C18:1, periplasm), encoded by WP_048550022.1 or WP_048556144.1.
- ATP [cytosol] + H2O [cytosol] + Phosphatidylethanolamine (didodecanoyl, n-C12:0) [cytosol] → ADP [cytosol] + H+ [cytosol] + Phosphate [cytosol] + Phosphatidylethanolamine (didodecanoyl, n-C12:0) [periplasm]. Phosphatidylethanolamine transport via ABC system (n-C12:0, periplasm), encoded by WP_048550022.1 or WP_048556144.1 or WP_083454938.1.
- ATP [cytosol] + H2O [cytosol] + Phosphatidylethanolamine (ditetradecanoyl, n-C14:0) [cytosol] → ADP [cytosol] + H+ [cytosol] + Phosphate [cytosol] + Phosphatidylethanolamine (ditetradecanoyl, n-C14:0) [periplasm]. Phosphatidylethanolamine transport via ABC system (n-C14:0, periplasm), encoded by WP_048550022.1 or WP_048556144.1.
- ATP [cytosol] + H2O [cytosol] + Phosphatidylethanolamine (ditetradec-7-enoyl, n-C14:1) [cytosol] → ADP [cytosol] + H+ [cytosol] + Phosphate [cytosol] + Phosphatidylethanolamine (ditetradec-7-enoyl, n-C14:1) [periplasm]. Phosphatidylethanolamine transport via ABC system (n-C14:1, periplasm), encoded by WP_048550022.1 or WP_048556144.1.
- ATP [cytosol] + H2O [cytosol] + Phosphatidylethanolamine (dihexadecanoyl, n-C16:0) [cytosol] → ADP [cytosol] + H+ [cytosol] + Phosphate [cytosol] + Phosphatidylethanolamine (dihexadecanoyl, n-C16:0) [periplasm]. Phosphatidylethanolamine transport via ABC system (n-C16:0, periplasm), encoded by WP_048550022.1 or WP_048556144.1 or WP_083454938.1.
- ATP [cytosol] + H2O [cytosol] + Phosphatidylethanolamine (dihexadec-9enoyl, n-C16:1) [cytosol] → ADP [cytosol] + H+ [cytosol] + Phosphate [cytosol] + Phosphatidylethanolamine (dihexadec-9enoyl, n-C16:1) [periplasm]. Phosphatidylethanolamine transport via ABC system (n-C16:1, periplasm), encoded by WP_048550022.1 or WP_048556144.1 or WP_083454938.1.
- ATP [cytosol] + H2O [cytosol] + Phosphatidylethanolamine (dioctadecanoyl, n-C18:0) [cytosol] → ADP [cytosol] + H+ [cytosol] + Phosphate [cytosol] + Phosphatidylethanolamine (dioctadecanoyl, n-C18:0) [periplasm]. Phosphatidylethanolamine transport via ABC system (n-C18:0, periplasm), encoded by WP_048550022.1 or WP_048556144.1 or WP_083454938.1.
- ATP [cytosol] + H2O [cytosol] + Phosphatidylethanolamine (dioctadec-11-enoyl, n-C18:1) [cytosol] → ADP [cytosol] + H+ [cytosol] + Phosphate [cytosol] + Phosphatidylethanolamine (dioctadec-11-enoyl, n-C18:1) [periplasm]. Phosphatidylethanolamine transport via ABC system (n-C18:1, periplasm), encoded by WP_048550022.1 or WP_048556144.1 or WP_083454938.1.
- ATP [cytosol] + H2O [cytosol] + Phosphatidylglycerol (didodecanoyl, n-C12:0) [cytosol] → ADP [cytosol] + H+ [cytosol] + Phosphate [cytosol] + Phosphatidylglycerol (didodecanoyl, n-C12:0) [periplasm]. Phosphatidylglycerol transport via ABC system (n-C12:0, periplasm), encoded by WP_048550022.1 or WP_048556144.1.
- ATP [cytosol] + H2O [cytosol] + Phosphatidylglycerol (ditetradecanoyl, n-C14:0) [cytosol] → ADP [cytosol] + H+ [cytosol] + Phosphate [cytosol] + Phosphatidylglycerol (ditetradecanoyl, n-C14:0) [periplasm]. Phosphatidylglycerol transport via ABC system (n-C14:0, periplasm), encoded by WP_048550022.1 or WP_048556144.1.
- ATP [cytosol] + H2O [cytosol] + Phosphatidylglycerol (ditetradec-7-enoyl, n-C14:1) [cytosol] → ADP [cytosol] + H+ [cytosol] + Phosphate [cytosol] + Phosphatidylglycerol (ditetradec-7-enoyl, n-C14:1) [periplasm]. Phosphatidylglycerol transport via ABC system (n-C14:1, periplasm), encoded by WP_048550022.1 or WP_048556144.1.
- ATP [cytosol] + H2O [cytosol] + Phosphatidylglycerol (dihexadecanoyl, n-C16:0) [cytosol] → ADP [cytosol] + H+ [cytosol] + Phosphate [cytosol] + Phosphatidylglycerol (dihexadecanoyl, n-C16:0) [periplasm]. Phosphatidylglycerol transport via ABC system (n-C16:0, periplasm), encoded by WP_048550022.1 or WP_048556144.1.
- ATP [cytosol] + H2O [cytosol] + Phosphatidylglycerol (dioctadecanoyl, n-C18:0) [cytosol] → ADP [cytosol] + H+ [cytosol] + Phosphate [cytosol] + Phosphatidylglycerol (dioctadecanoyl, n-C18:0) [periplasm]. Phosphatidylglycerol transport via ABC system (n-C18:0, periplasm), encoded by WP_048550022.1 or WP_048556144.1.
- ATP [cytosol] + H2O [cytosol] + Phosphatidylglycerol (dioctadec-11-enoyl, n-C18:1) [cytosol] → ADP [cytosol] + H+ [cytosol] + Phosphate [cytosol] + Phosphatidylglycerol (dioctadec-11-enoyl, n-C18:1) [periplasm]. Phosphatidylglycerol transport via ABC system (n-C18:1, periplasm), encoded by WP_048550022.1 or WP_048556144.1.
- ATP [cytosol] + H2O [cytosol] + Phosphatidylglycerophosphate (dihexadecanoyl, n-C16:0) [cytosol] → ADP [cytosol] + H+ [cytosol] + Phosphate [cytosol] + Phosphatidylglycerophosphate (dihexadecanoyl, n-C16:0) [periplasm]. Phosphatidylglycerophosphate transport via ABC system (n-C16:0, periplasm), encoded by WP_048550022.1 or WP_048556144.1 or WP_083454938.1.
- ATP [cytosol] + H2O [cytosol] + Protoheme [cytosol] → ADP [cytosol] + H+ [cytosol] + Phosphate [cytosol] + Protoheme [periplasm]. Protoheme transport via ABC system (periplasm) (EC 3.6.3.41), no gene assigned.
- H2O [cytosol] + Diphosphate [cytosol] → 2 Phosphate [cytosol] + H+ [periplasm]. Inorganic diphosphatase (one proton translocation) (periplasm) (EC 3.6.1.1), encoded by WP_048550014.1.
- ATP [cytosol] + H2O [cytosol] + L-Prolinylglycine [periplasm] → ADP [cytosol] + H+ [cytosol] + Phosphate [cytosol] + L-Prolinylglycine [cytosol]. L-Prolinylglycine (Pro-Gly) transport via ABC system (periplasm), encoded by (WP_048551274.1 and WP_048551277.1 and WP_048551327.1 and WP_048553815.1 and WP_053079977.1) or (WP_048551274.1 and WP_048551277.1 and WP_048551327.1 and WP_053079977.1 and WP_053080229.1) or (WP_048551274.1 and WP_048551327.1 and WP_053079977.1 and WP_053080229.1 and WP_083454658.1).
- H+ [periplasm] + L-Proline [periplasm] ⇌ H+ [cytosol] + L-Proline [cytosol]. L-proline reversible transport via proton symport (periplasm), encoded by WP_083454855.1.
- H+ [periplasm] + Psicoselysine [periplasm] → H+ [cytosol] + Psicoselysine [cytosol]. Psicoselysine transport via proton symport (periplasm), no gene assigned.
- ATP [cytosol] + H2O [cytosol] + Putrescine [periplasm] → ADP [cytosol] + H+ [cytosol] + Phosphate [cytosol] + Putrescine [cytosol]. Putrescine transport via ABC system (periplasm) (EC 3.6.3.31), encoded by WP_083454631.1 or (WP_048550551.1 and WP_048552523.1 and WP_048552525.1 and WP_083454989.1) or (WP_048550555.1 and WP_048552534.1 and WP_083454928.1 and WP_083454929.1).
- H+ [periplasm] + Putrescine [periplasm] → H+ [cytosol] + Putrescine [cytosol]. Putrescine transport in via proton symport, encoded by WP_083454532.1.
- ATP [cytosol] + H2O [cytosol] + D-Ribose [periplasm] → ADP [cytosol] + H+ [cytosol] + Phosphate [cytosol] + D-Ribose [cytosol]. D-ribose transport via ABC system (periplasm) (EC 3.6.3.17), encoded by WP_048549591.1 or (WP_048551081.1 and WP_083454465.1 and WP_083454630.1) or (WP_083454395.1 and WP_083454459.1 and WP_083454465.1).
- ATP [cytosol] + H2O [cytosol] + Salmochelin-S4 [cytosol] → ADP [cytosol] + H+ [cytosol] + Phosphate [cytosol] + Salmochelin-S4 [periplasm]. Salmochelin S4 transport via ABC system periplasm, encoded by WP_083454938.1.
- H+ [periplasm] + Shikimate [periplasm] → H+ [cytosol] + Shikimate [cytosol]. Shikimate transport in via proton symport (periplasm), encoded by WP_083454872.1.
- ATP [cytosol] + H2O [cytosol] + Spermidine [periplasm] → ADP [cytosol] + H+ [cytosol] + Phosphate [cytosol] + Spermidine [cytosol]. Spermidine transport via ABC system (periplasm) (EC 3.6.3.31), encoded by WP_048550551.1 and WP_048552523.1 and WP_048552525.1 and WP_083454989.1.
- D-tartrate [periplasm] ⇌ D-tartrate [cytosol]. D Tartrate facilitated transport periplasm, no gene assigned.
- H+ [periplasm] + L-Tyrosine [periplasm] ⇌ H+ [cytosol] + L-Tyrosine [cytosol]. L-tyrosine reversible transport via proton symport (periplasm), encoded by WP_083454406.1.
- ATP [cytosol] + H2O [cytosol] + L-Valine [periplasm] → ADP [cytosol] + H+ [cytosol] + Phosphate [cytosol] + L-Valine [cytosol]. L-valine transport via ABC system (periplasm), encoded by WP_048552037.1 and WP_048552039.1 and WP_048552041.1 and WP_083454540.1 and WP_083454974.1.
- H+ [periplasm] + L-Valine [periplasm] ⇌ H+ [cytosol] + L-Valine [cytosol]. L-valine reversible transport via proton symport (periplasm), no gene assigned.
- H+ [periplasm] + Vanillate [periplasm] ⇌ H+ [cytosol] + Vanillate [cytosol]. Vanillateproton symport transport, encoded by WP_048549764.1.
- H+ [periplasm] + Arsenate [periplasm] ⇌ Arsenate [cytosol] + H+ [cytosol]. Arsenate reversible transport via symport (periplasm), encoded by WP_048554115.1.
- Arsenate [cytosol] + Sodium [periplasm] → Sodium [cytosol] + Arsenate [periplasm]. Arsenate transporter via sodium antiport (periplasm), encoded by WP_048549652.1.
- H+ [periplasm] + D Arabinose [periplasm] → H+ [cytosol] + D Arabinose [cytosol]. D-arabinose transport via proton symport (periplasm), no gene assigned.
- H+ [periplasm] + D Arabinose [cytosol] → H+ [cytosol] + D Arabinose [periplasm]. D-arabinose transport via proton antiport (periplasm), encoded by WP_048551021.1.
- ATP [cytosol] + Reduced glutathione [cytosol] + H2O [cytosol] → ADP [cytosol] + H+ [cytosol] + Phosphate [cytosol] + Reduced glutathione [periplasm]. Glutathione export via ABC system (cytoplasm to periplasm), encoded by WP_048550090.1.
- ATP [cytosol] + H2O [cytosol] + Reduced glutathione [periplasm] → ADP [cytosol] + Reduced glutathione [cytosol] + H+ [cytosol] + Phosphate [cytosol]. Reduced glutathione via ABC system (periplasm), encoded by WP_048553470.1 and WP_048553845.1 and WP_048556468.1 and WP_083454956.1.
- ATP [cytosol] + H2O [cytosol] + L-Threonine [periplasm] → ADP [cytosol] + H+ [cytosol] + Phosphate [cytosol] + L-Threonine [cytosol]. L-threonine transport via ABC system (periplasm), encoded by WP_048552037.1 and WP_048552039.1 and WP_048552041.1 and WP_083454540.1 and WP_083454974.1.
- L-Threonine [cytosol] + H+ [periplasm] → H+ [cytosol] + L-Threonine [periplasm]. L-threonine efflux transport via proton antiport (periplasm), encoded by WP_048553677.1.

Subsystem: Transport, Inner Membrane